AT4G16430 targets
Arabidopsis thaliana, PlantRegMap

Family: bHLH
Product: basic helix-loop-helix (bHLH) DNA-binding superfamily protein
Method: promoter scan with the factor's binding motif, no further support

Genes with the motif in their promoter (20):
AT4G23840, AT1G50220, AT4G23820, AT5G41830, AT2G06555, PDLP4, AT3G11770, AT5G38960, AT3G49480, VIM5, TOPP7, SDE3, AT3G03590, SD3, AT1G09665, ATCHR12, AT2G35220, AT5G08510, AT3G49270, AT4G00030
